One subsystem of EMBL GEMs Moraxella atlantae NBRC 14588, a genome-scale metabolic model of Moraxella atlantae NBRC 14588: 3 reactions and 3 genes.
The model file names no subsystems; reactions are grouped by the subsystem or pathway that their identifiers have in BiGG, VMH, KEGG or MetaCyc, so a group may be only a fragment of its pathway.

1. Carboxyspermidine dehydrogenase, EC 1.5.1.43
   L-Aspartate 4-semialdehyde + H+ + NADPH + Putrescine -> H2O + NADP+ + Carboxyspermidine  (cytosol)
   Genes: WP_067059529.1

2. Carboxynorspermidine decarboxylase, EC 4.1.1.96
   H+ + Carboxyspermidine -> CO2 + Spermidine  (cytosol)
   Genes: WP_067059531.1

3. Ornithine transacetylase, EC 2.3.1.35
   N2-Acetyl-L-ornithine + L-Glutamate <-> N-Acetyl-L-glutamate + Ornithine  (cytosol)
   Genes: WP_067057894.1

Genes: WP_067059531.1, WP_067059529.1, WP_067057894.1

Subsystem: Amino Acid Metabolism